Organism: Treponema maltophilum ATCC 51939. Proteins placed by automatic annotation (unreviewed entries).

Sub-pathway: chorismate from D-erythrose 4-phosphate and phosphoenolpyruvate
Step 4 of 7: shikimate dehydrogenase (NADP(+)) (EC 1.1.1.25). Genes: aroE (HMPREF9194_00234, S3L614)
  shikimate + NADP(+) = 3-dehydroshikimate + NADPH + H(+) [RHEA:17737]
Step 5 of 7: shikimate kinase (EC 2.7.1.71). Genes: aroK (HMPREF9194_02318, S3K127)
  shikimate + ATP = 3-phosphoshikimate + ADP + H(+) [RHEA:13121]
Step 6 of 7: 3-phosphoshikimate 1-carboxyvinyltransferase (EC 2.5.1.19). Genes: aroA (HMPREF9194_02102, S3K2M6)
  3-phosphoshikimate + phosphoenolpyruvate = 5-O-(1-carboxyvinyl)-3-phosphoshikimate + phosphate [RHEA:21256]
Step 7 of 7: chorismate synthase (EC 4.2.3.5). Genes: aroC (HMPREF9194_01148, S3L210)
  5-O-(1-carboxyvinyl)-3-phosphoshikimate = chorismate + phosphate [RHEA:21020]

Pathway: chorismate biosynthesis (metabolic intermediate biosynthesis) in Treponema maltophilum ATCC 51939.
